Gut microbiome atlas model msp_1323: Phenylalanine, tyrosine and tryptophan biosynthesis
Organism: unclassified Flavonifractor (metagenomic species pangenome msp_1323)
11 reactions.
The model file names no subsystems; reactions are grouped by the subsystem or pathway that their identifiers have in BiGG, VMH, KEGG or MetaCyc, so a group may be only a fragment of its pathway.

- H2O + Phosphoenolpyruvate + D-Erythrose4-phosphate -> Phosphate + H+ + DAHP in the cytosol. Phosphoenolpyruvate:D-erythrose-4-phosphate (EC 2.5.1.54, 4.1.2.15), no gene assigned.
- DAHP -> Phosphate + H+ + 5-Dehydroquinate in the cytosol. 2-Dehydro-3-deoxy-D-arabino-heptonate 7-phosphate phosphate-lyase (EC 4.2.3.4, 4.6.1.3), no gene assigned.
- 5-Dehydroquinate -> H2O + 3-Dehydroshikimate in the cytosol. 3-Dehydroquinate hydro-lyase (EC 4.2.1.10), no gene assigned.
- NADP + Shikimate <-> NADPH + H+ + 3-Dehydroshikimate in the cytosol. Shikimate:NADP+ 5-oxidoreductase (EC 1.1.1.25, 1.1.1.282), no gene assigned.
- ATP + Shikimate -> ADP + 3-phosphoshikimate in the cytosol. ATP:shikimate 3-phosphotransferase (EC 2.7.1.71), no gene assigned.
- Phosphoenolpyruvate + 3-phosphoshikimate <-> Phosphate + H+ + 5-O--1-Carboxyvinyl-3-phosphoshikimate in the cytosol. Phosphoenolpyruvate:3-phosphoshikimate (EC 2.5.1.19), no gene assigned.
- 5-O--1-Carboxyvinyl-3-phosphoshikimate -> Phosphate + H+ + Chorismate in the cytosol. 5-O-(1-Carboxyvinyl)-3-phosphoshikimate phosphate-lyase (EC 4.2.3.5), no gene assigned.
- NH3 + Chorismate -> H2O + Pyruvate + H+ + Anthranilate in the cytosol. Chorismate pyruvate-lyase (amino-accepting) (EC 4.1.3.27), no gene assigned.
- L-Glutamine + Chorismate -> Pyruvate + L-Glutamate + H+ + Anthranilate in the cytosol. Chorismate pyruvate-lyase (amino-accepting) (EC 4.1.3.27), no gene assigned.
- Chorismate -> Prephenate in the cytosol. Chorismate pyruvatemutase (EC 5.4.99.5), no gene assigned.
- NAD + Prephenate -> NADH + CO2 + p-hydroxyphenylpyruvate in the cytosol. Prephenate:NAD+ oxidoreductase(decarboxylating) (EC 1.3.1.12, 1.3.1.43, 1.3.1.52), no gene assigned.